ecModel (Yeast-Species-GEMs, ec_Dekkera_bruxellensis_GEM), a genome-scale metabolic model of Brettanomyces bruxellensis: subsystems with one or two reactions

Cell cycle - yeast
- FMN + H2O => phosphate + riboflavin in the extracellular. acid phosphatase (secreted) (EC 3.1.3.2), encoded by A0A3F2XZH6_DEKBR or A0A3F2Y852_DEKBR.

Atrazine degradation
- ATP + bicarbonate + urea => ADP + H+ + phosphate + urea-1-carboxylic acid in the cytoplasm. urea carboxylase (EC 3.5.1.54, 6.3.4.6), encoded by A0A3F2Y0A4_DEKBR or Dekkera_bruxellensis@Seq_4047.
- 3 H+ + H2O + urea-1-carboxylic acid => 2 ammonium + 2 carbon dioxide in the cytoplasm. allophanate hydrolase (EC 3.5.1.54, 6.3.4.6), encoded by A0A3F2Y0A4_DEKBR or Dekkera_bruxellensis@Seq_4047.

Various types of N-glycan biosynthesis
- beta-D-mannosyldiacetylchitobiosyldiphosphodolichol + GDP-alpha-D-mannose => alpha-D-mannosyl-beta-D-mannosyldiacetylchitobiosyldiphosphodolichol + GDP + H+ in the Golgi. alpha 1,2-mannosyltransferase (EC 2.4.1.-), encoded by A0A3F2Y6S7_DEKBR or Dekkera_bruxellensis@Seq_231 or A0A3F2Y0Z4_DEKBR.
- GDP-alpha-D-mannose + N,N'-diacetylchitobiosyldiphosphodolichol => beta-D-mannosyldiacetylchitobiosyldiphosphodolichol + GDP in the cytoplasm. beta-1,4 mannosyltransferase (EC 2.4.1.142), encoded by A0A3F2Y5S0_DEKBR.

Other types of O-glycan biosynthesis
- beta-D-mannosyldiacetylchitobiosyldiphosphodolichol + GDP-alpha-D-mannose => alpha-D-mannosyl-beta-D-mannosyldiacetylchitobiosyldiphosphodolichol + GDP + H+ in the Golgi. alpha 1,2-mannosyltransferase (EC 2.4.1.-), encoded by A0A3F2Y6S7_DEKBR or Dekkera_bruxellensis@Seq_231 or A0A3F2Y0Z4_DEKBR.
- dolichyl D-mannosyl phosphate => dolichyl phosphate + H+ + mannan in the endoplasmic reticulum. dolichyl-phosphate-mannose--protein mannosyltransferase (EC 2.4.1.109), encoded by (A0A3F2Y8Y0_DEKBR and A0A3F2XZD1_DEKBR) or (A0A3F2Y1A6_DEKBR and A0A3F2XZD1_DEKBR) or A0A3F2XXL2_DEKBR or A0A3F2Y8Y0_DEKBR or A0A3F2XZD1_DEKBR or A0A3F2Y1A6_DEKBR.

Mannose type O-glycan biosynthesis
- dolichyl D-mannosyl phosphate => dolichyl phosphate + H+ + mannan in the endoplasmic reticulum. dolichyl-phosphate-mannose--protein mannosyltransferase (EC 2.4.1.109), encoded by (A0A3F2Y8Y0_DEKBR and A0A3F2XZD1_DEKBR) or (A0A3F2Y1A6_DEKBR and A0A3F2XZD1_DEKBR) or A0A3F2XXL2_DEKBR or A0A3F2Y8Y0_DEKBR or A0A3F2XZD1_DEKBR or A0A3F2Y1A6_DEKBR.

Carbapenem biosynthesis
- ATP + L-glutamate => ADP + L-gamma-glutamyl phosphate in the cytoplasm. glutamate 5-kinase (EC 2.7.2.11), encoded by A0A3F2XWW6_DEKBR.
- H+ + L-gamma-glutamyl phosphate + NADPH => L-glutamic 5-semialdehyde + NADP(+) + phosphate in the cytoplasm. glutamate-5-semialdehyde dehydrogenase (EC 1.2.1.41), encoded by A0A3F2Y027_DEKBR.

Sulfur relay system
- hydrogen peroxide [peroxisome] + TRX1 [peroxisome] + 2.9026e-07 prot_A0A3F2XXR3 [cytoplasm] + 2.9026e-07 prot_A0A3F2Y9W2 [cytoplasm] => 2 H2O [peroxisome] + TRX1 disulphide [peroxisome]. hydrogen peroxide reductase (thioredoxin) (No1), encoded by A0A3F2Y9W2_DEKBR and A0A3F2XXR3_DEKBR.